Organism: Echinochloa crus-galli

Inferred computationally, by protein orthology, from the curated rice pathway; names of forms and residue numbers follow that pathway's proteins.

Steps in order:

Reaction 1: Conversion of G6P to F6P
Outputs: Fru(6)P
Takes place in: cytosol
Catalyst: glucose 6-phosphate isomerases, glucose-6-phosphate isomerase activity (EC 5.3.1.9)
Where:
  Fru(6)P = beta-D-fructofuranose 6-phosphate(2-)
  glucose 6-phosphate isomerases = any of Homologues of glucose-6-phosphate isomerase A, Homologues of glucose-6-phosphate isomerase
  Homologues of glucose-6-phosphate isomerase A = any of scaffold327.84, scaffold3.958, scaffold32.701
  Homologues of glucose-6-phosphate isomerase = any of scaffold270.126, scaffold64.86, scaffold53.156
Leads to: step 2
Leads on, in another pathway, to: mannose-6-phosphate->fructose-6-phosphate

Reaction 2: Conversion of F6P to M6P
Inputs: Fru(6)P
Outputs: Man6P
Takes place in: cytosol
Catalyst: mannose-6-phosphate isomerase, mannose-6-phosphate isomerase activity (EC 5.3.1.8)
Where:
  Man6P = D-mannopyranose 6-phosphate(2-)
  mannose-6-phosphate isomerase = any of Homologues of mannose-6-phosphate isomerase, scaffold137.16
  Homologues of mannose-6-phosphate isomerase = any of scaffold88.30, scaffold111.134, scaffold20.634, scaffold185.235, scaffold59.360
Follows, from another pathway: Mannokinase
Leads to: step 3

Reaction 3: Conversion of M6P to M1P
Inputs: Man6P
Outputs: alpha-D-mannose 1-phosphate
Takes place in: cytosol
Catalyst: Homologues of phosphomannomutase, phosphomannomutase activity (EC 5.4.2.8)
Where:
  Homologues of phosphomannomutase = any of scaffold17.781, scaffold19.21, scaffold120.75, scaffold177.141, scaffold163.57, scaffold115.6
Follows, from another pathway: Mannokinase
Leads to: step 4

Reaction 4: Conversion of M1P to GDP-mannose
Inputs: alpha-D-mannose 1-phosphate + GTP
Outputs: GDP-Man + PPi
Takes place in: cytosol
Catalyst: mannose-1-phosphate guanylyltransferase, mannose-1-phosphate guanylyltransferase (GTP) activity (EC 2.7.7.13)
Where:
  GDP-Man = GDP-alpha-D-mannose(2-)
  mannose-1-phosphate guanylyltransferase = any of Homologues of mannose-1-phosphate guanyltransferase, scaffold13.26
  Homologues of mannose-1-phosphate guanyltransferase = any of scaffold41.357, scaffold31.734, scaffold452.28
Leads to: step 5

Reaction 5: Conversion of GDP-mannose to GDP-galactose
Inputs: GDP-Man
Outputs: GDP-L-galactose
Takes place in: cytosol
Catalyst: Homologues of GDP-D-mannose-3,5-epimerase, GDP-mannose 3,5-epimerase activity (EC 5.1.3.18)
Where:
  Homologues of GDP-D-mannose-3,5-epimerase = any of scaffold278.75, scaffold19.791, scaffold57.345

Reaction 6: Conversion of G1P to L-Gal
Inputs: alpha-L-galactose-1-phosphate [cytosol] + H2O
Outputs: L-galactose [cytosol] + Pi [cytosol]
Catalyst: Homologues of IMP-1 [cytosol], L-galactose-1-phosphate phosphatase activity
Where:
  alpha-L-galactose-1-phosphate = beta-L-galactose 1-phosphate
  L-galactose = alpha-L-galactose
  Homologues of IMP-1 = any of scaffold55.192, scaffold61.161
Leads to: step 7

Reaction 7: Conversion of L-Gal to L-galactono-1,4-lactone
Inputs: NAD+ + L-galactose
Outputs: NADH + H+ + L-galactono-1,4-lactone
Takes place in: cytosol
Catalyst: Homologues of L-galactose dehydrogenase, L-galactose dehydrogenase activity (EC 1.1.1.316)
Where:
  Homologues of L-galactose dehydrogenase = any of scaffold169.125, scaffold58.269, scaffold146.119
Leads to: step 8

Reaction 8: Formation of ascorbate from L-galactono-1,4-lactone
Inputs: 2 ferricytochrome c [mitochondrial inner membrane] + L-galactono-1,4-lactone [cytosol]
Outputs: 2 ferrocytochrome c [mitochondrial inner membrane] + 3 H+ [mitochondrial intermembrane space] + AscH- [cytosol]
Catalyst: Homologues of FAD-binding and arabino-lactone oxidase domains containing protein [mitochondrial inner membrane], galactonolactone dehydrogenase activity (EC 1.3.2.3)
Where:
  AscH- = L-ascorbate
  Homologues of FAD-binding and arabino-lactone oxidase domains containing protein = any of scaffold50.246, scaffold70.168, scaffold97.137, scaffold158.5, scaffold96.55

Members (35): scaffold111.134, scaffold115.6, scaffold120.75, scaffold13.26, scaffold137.16, scaffold146.119, scaffold158.5, scaffold163.57, scaffold169.125, scaffold17.781, scaffold177.141, scaffold185.235, scaffold19.21, scaffold19.791, scaffold20.634, scaffold270.126, scaffold278.75, scaffold3.958, scaffold31.734, scaffold32.701, scaffold327.84, scaffold41.357, scaffold452.28, scaffold50.246, scaffold53.156, scaffold55.192, scaffold57.345, scaffold58.269, scaffold59.360, scaffold61.161, scaffold64.86, scaffold70.168, scaffold88.30, scaffold96.55, scaffold97.137

These steps make up the pathway: Ascorbate biosynthesis
Plant Reactome R-ECG-1119410; GO: L-ascorbic acid biosynthetic process (GO:0019853)

Part of: Cofactor biosyntheses